TRNA-queuosine biosynthesis in Staphylococcus pseudintermedius

Class: tRNA modification. Proteins placed by automatic annotation (unreviewed entries).

Member: preQ1 synthase (EC 1.7.1.13). Genes: queF (EGV54_12545, A0A161WK85)
  7-aminomethyl-7-carbaguanine + 2 NADP(+) = 7-cyano-7-carbaguanine + 2 NADPH + 3 H(+) [RHEA:13409]
Member: tRNA-guanosine(34) preQ1 transglycosylase (EC 2.4.2.29). Genes: tgt (EGV54_01950, A0A166PAU7)
  7-aminomethyl-7-carbaguanine + guanosine(34) in tRNA = 7-aminomethyl-7-carbaguanosine(34) in tRNA + guanine [RHEA:24104]
Member: S-adenosylmethionine:tRNA ribosyltransferase-isomerase (EC 2.4.99.17). Genes: queA (EGV54_01955, A0A166PV05)
  7-aminomethyl-7-carbaguanosine(34) in tRNA + S-adenosyl-L-methionine = epoxyqueuosine(34) in tRNA + adenine + L-methionine + 2 H(+) [RHEA:32155]
Member: epoxyqueuosine reductase (EC 1.17.99.6). Genes: queH (EGV54_12795, A0A2A4EIE5)
  epoxyqueuosine(34) in tRNA + AH2 = queuosine(34) in tRNA + A + H2O [RHEA:32159]
